Ubiquinone biosynthesis in Rhabdornis inornatus

Class: Cofactor biosynthesis. Proteins placed by automatic annotation (unreviewed entries).

Member: 4-hydroxybenzoate polyprenyltransferase (EC 2.5.1.39). Genes: Ubiad1 (RHAINO_R07649, A0A7K9L120)
  all-trans-decaprenyl diphosphate + 4-hydroxybenzoate = 4-hydroxy-3-(all-trans-decaprenyl)benzoate + diphosphate [RHEA:44564]
  menadiol + (2E,6E,10E)-geranylgeranyl diphosphate = menaquinol-4 + diphosphate [RHEA:74083]
Other members. Genes: Coq9 (RHAINO_R14265, A0A7K9KZR7), Coq8a (RHAINO_R05307, A0A7K9LDK1)
